One subsystem of 16bestgem Fistulifera solaris, a genome-scale metabolic model of Fistulifera solaris: 4 reactions and 19 genes.

1. hydroxymethylglutaryl-CoA reductase (NADPH)
   2 NADP+ + CoA + (R)-mevalonate <=> 2 H+ + 2 NADPH + (S)-3-hydroxy-3-methylglutaryl-CoA  (cytosol)
   Genes: FisN_7Lh284 and FisN_7Hh284

2. hydroxymethylglutaryl-CoA synthase
   acetoacetyl-CoA + H2O + acetyl-CoA <=> H+ + CoA + (S)-3-hydroxy-3-methylglutaryl-CoA  (cytosol)
   Genes: (FisN_4Lh004 and FisN_4Hh004) or (FisN_16Hu006) or (FisN_17Lh036 and FisN_17Hh036)

3. acetyl-CoA acyltransferase 2
   2 acetyl-CoA <=> acetoacetyl-CoA + CoA  (cytosol)
   Genes: (FisN_16Hh157 and FisN_16Lh157) or (FisN_21Hh275 and FisN_21Lh275) or (FisN_20Hh178 and FisN_20Lh178) or (FisN_10Lh167 and FisN_10Hh167) or (FisN_26Lh168 and FisN_26Hh168)

4. Isopentenyl-diphosphate delta3-delta2-isomerase
   3-methylbut-3-en-1-yl diphosphate <=> prenyl diphosphate  (cytosol)
   Genes: FisN_21Hh247 and FisN_21Lh247

Subsystem: mevalonate pathway III (archaea)